L-phenylalanine degradation in Alteromonas mediterranea DE

Class: Amino-acid degradation. Proteins placed by automatic annotation (unreviewed entries).

Sub-pathway: acetoacetate and fumarate from L-phenylalanine
Step 1 of 6: phenylalanine 4-monooxygenase (EC 1.14.16.1). Genes: phhA (MADE_1006175, F2G435)
  (6R)-L-erythro-5,6,7,8-tetrahydrobiopterin + L-phenylalanine + O2 = (4aS,6R)-4a-hydroxy-L-erythro-5,6,7,8-tetrahydrobiopterin + L-tyrosine [RHEA:20273]
